DNA replication in Tenacibaculum holothuriorum

Class: Genetic information processing. Proteins placed by automatic annotation (unreviewed entries).

Member: ribonucleoside-diphosphate reductase (EC 1.17.4.1). Genes: WH52_04735 (A0A1Y2PER4)
  a 2'-deoxyribonucleoside 5'-diphosphate + [thioredoxin]-disulfide + H2O = a ribonucleoside 5'-diphosphate + [thioredoxin]-dithiol [RHEA:23252]
Other members. Genes: WH52_04740 (A0A1Y2PER7)
